Regulon: Migut.M01096 targets
Species: Mimulus guttatus
Database: PlantRegMap
Method: promoter scan with the factor's binding motif, no further support

Genes with the motif in their promoter (414):
Migut.D00101, Migut.F01354, Migut.N02054, Migut.J00423, Migut.B01559, Migut.C00937, Migut.H00415, Migut.E01796, Migut.B01234, Migut.F01794, Migut.M01870, Migut.D01708, Migut.H02221, Migut.H00060, Migut.N03133, Migut.M00058, Migut.H00461, Migut.K01477, Migut.A00730, Migut.I00225, Migut.L00216, Migut.G01000, Migut.G01121, Migut.B01146, Migut.B01328,
Migut.A00969, Migut.E00840, Migut.N00414, Migut.H01146, Migut.E01049, Migut.F01051, Migut.H01823, Migut.G00302, Migut.G00301, Migut.H01098, Migut.D00697, Migut.N02229, Migut.N02369, Migut.M01897, Migut.N02932, Migut.D00419, Migut.A00556, Migut.D02523, Migut.H00475, Migut.E00180, Migut.B01812, Migut.M00862, Migut.E00741, Migut.H01889, Migut.G01271,
Migut.O00648, Migut.N02057, Migut.M00025, Migut.G00885, Migut.J00118, Migut.D00357, Migut.I00212, Migut.B01775, Migut.B01083, Migut.A00647, Migut.N02966, Migut.O00907, Migut.A00834, Migut.N02559, Migut.J00492, Migut.K00958, Migut.K01096, Migut.I00901, Migut.A00069, Migut.C00218, Migut.L00279, Migut.B01277, Migut.C01092, Migut.F00546, Migut.I00569,
Migut.N02313, Migut.H01716, Migut.N01967, Migut.M00449, Migut.H00227, Migut.D01226, Migut.H00964, Migut.D00511, Migut.C01402, Migut.H01586, Migut.I00697, Migut.F00432, Migut.I00169, Migut.B00732, Migut.M00299, Migut.H01416, Migut.H00419, Migut.G00628, Migut.N03174, Migut.D02397, Migut.F01906, Migut.G00447, Migut.F01366, Migut.L00548, Migut.E00606,
Migut.B00641, Migut.M00907, Migut.D00950, Migut.D02571, Migut.H00699, Migut.M01630, Migut.E01454, Migut.F01697, Migut.L01771, Migut.E00772, Migut.G00439, Migut.N01367, Migut.G00480, Migut.D01161, Migut.B01568, Migut.A00235, Migut.E00184, Migut.E00370, Migut.K01109, Migut.L00489, Migut.M01842, Migut.J00296, Migut.G01255, Migut.H01577, Migut.E01811,
Migut.E00211, Migut.L00358, Migut.M01285, Migut.D01013, Migut.N02017, Migut.L00577, Migut.B00279, Migut.J01386, Migut.B01116, Migut.C01109, Migut.G00889, Migut.N02095, Migut.G00656, Migut.E01019, Migut.C00756, Migut.A01235, Migut.N02170, Migut.L01511, Migut.N00740, Migut.G00893, Migut.E00978, Migut.D01658, Migut.N01554, Migut.A01084, Migut.F01760,
Migut.L01060, Migut.C00085, Migut.J00384, Migut.N02303, Migut.N02189, Migut.J01237, Migut.M01568, Migut.D00298, Migut.A00422, Migut.L00959, Migut.I01163, Migut.E01674, Migut.N00518, Migut.K01338, Migut.N00605, Migut.A00041, Migut.M01274, Migut.N02442, Migut.I00451, Migut.B00022, Migut.N02891, Migut.N00566, Migut.D01074, Migut.J01243, Migut.E00051,
Migut.E01607, Migut.N01719, Migut.L01367, Migut.I00322, Migut.B01016, Migut.N01213, Migut.E01321, Migut.N00948, Migut.N03263, Migut.B01138, Migut.F01532, Migut.J01115, Migut.G00395, Migut.H01767, Migut.F01189, Migut.L01342, Migut.I00401, Migut.J01485, Migut.M00286, Migut.M01944, Migut.N02016, Migut.F01247, Migut.F01203, Migut.B01807, Migut.D02501,
Migut.D01992, Migut.I00758, Migut.F00131, Migut.D00253, Migut.A00994, Migut.C00017, Migut.A00681, Migut.F00034, Migut.K00218, Migut.A00524, Migut.B01841, Migut.M00553, Migut.J01305, Migut.J01556, Migut.C01047, Migut.H00660, Migut.N02029, Migut.E00664, Migut.O00330, Migut.O00300, Migut.B01279, Migut.H00598, Migut.F00230, Migut.G01222, Migut.J00530,
Migut.H01052, Migut.A01096, Migut.D01933, Migut.E01675, Migut.F00153, Migut.M01871, Migut.N02280, Migut.A00480, Migut.B01375, Migut.O00231, Migut.D01917, Migut.C00010, Migut.M00836, Migut.M01388, Migut.N01790, Migut.A00717, Migut.L01580, Migut.N01421, Migut.G01064, Migut.N00386, Migut.H02373, Migut.E00252, Migut.H01673, Migut.D02165, Migut.B01919,
Migut.E00957, Migut.N00309, Migut.N01981, Migut.O00672, Migut.E01263, Migut.D02448, Migut.L01281, Migut.D02038, Migut.N00471, Migut.N01549, Migut.G00236, Migut.E00075, Migut.C00710, Migut.J01768, Migut.H01033, Migut.G01263, Migut.J00985, Migut.D01146, Migut.E01633, Migut.H01578, Migut.J01456, Migut.B00206, Migut.D00252, Migut.F00766, Migut.K00955,
Migut.N02011, Migut.L01296, Migut.N01385, Migut.H01886, Migut.B00891, Migut.K00975, Migut.A01239, Migut.H00132, Migut.O00908, Migut.F01796, Migut.E00173, Migut.C00929, Migut.A00561, Migut.M00518, Migut.O00878, Migut.M01008, Migut.H02514, Migut.O00836, Migut.C00299, Migut.N00510, Migut.H00885, Migut.I00582, Migut.N00698, Migut.B00358, Migut.A00928,
Migut.E00751, Migut.H00278, Migut.E00563, Migut.N02455, Migut.N02134, Migut.C00250, Migut.E00223, Migut.J01082, Migut.F00804, Migut.N01769, Migut.J01600, Migut.I01183, Migut.L02017, Migut.H01396, Migut.H00416, Migut.N00595, Migut.N00297, Migut.K00226, Migut.H01473, Migut.M01646, Migut.D02435, Migut.F01619, Migut.K00968, Migut.D01789, Migut.I00416,
Migut.G01330, Migut.M00618, Migut.K01259, Migut.H00105, Migut.J01893, Migut.M00328, Migut.M01644, Migut.L01120, Migut.J01043, Migut.K01449, Migut.E01808, Migut.H01286, Migut.G00625, Migut.N00279, Migut.M01398, Migut.J00707, Migut.N00882, Migut.H00458, Migut.D01830, Migut.D01850, Migut.J00117, Migut.D01660, Migut.M00649, Migut.D01794, Migut.N01126,
Migut.N00604, Migut.M01117, Migut.L01144, Migut.N00292, Migut.N01402, Migut.E01653, Migut.L01374, Migut.C00470, Migut.G00346, Migut.D00053, Migut.M01844, Migut.N00877, Migut.H00017, Migut.B01811, Migut.J00941, Migut.E00858, Migut.A01218, Migut.L00004, Migut.A00039, Migut.H01413, Migut.B00976, Migut.A01242, Migut.A00479, Migut.J00545, Migut.D00899,
Migut.B00678, Migut.B00371, Migut.H00913, Migut.J01468, Migut.H00629, Migut.E00239, Migut.A00333, Migut.H00746, Migut.B01809, Migut.O00177, Migut.B01448, Migut.K00672, Migut.N01305, Migut.H02559, Migut.L00529, Migut.C00432, Migut.F01919, Migut.N00651, Migut.B00071, Migut.D01754, Migut.N00597, Migut.K00132, Migut.I00109, Migut.E01037, Migut.K00383,
Migut.L00688, Migut.F02042, Migut.F01804, Migut.C00304, Migut.A01042, Migut.M01031, Migut.G01162, Migut.D02219, Migut.I00699, Migut.N00509, Migut.H02369, Migut.N03159, Migut.K01123, Migut.O00867
